One subsystem of AGORA2 Vibrio fluvialis PG41, a genome-scale metabolic model of Vibrio fluvialis PG41, version 2.01: 9 reactions and 9 genes.

1. Ferrochelatase, Cytosol
   Fe2+ + Protoporphyrin → 2 H+ + Protoheme  (cytosol)
   Genes: g.210314.CDS.468
   MetaNetX MNXR70157

2. Heme O synthase, EC 2.5.1.-
   Farnesyl diphosphate + H2O + Protoheme → Heme O + Diphosphate  (cytosol)
   Genes: g.210314.CDS.1341
   MetaNetX MNXR83103

3. glutamate-1-semialdehyde aminotransferase, EC 5.4.3.8
   L-Glutamate 1-semialdehyde ⇌ 5-Amino-4-oxopentanoate  (cytosol)
   Genes: g.210314.CDS.4208
   MetaNetX MNXR2422

4. Porphobilinogen Synthase, EC 4.2.1.24
   2 5-Amino-4-oxopentanoate → 2 H2O + H+ + Porphobilinogen  (cytosol)
   Genes: g.210314.CDS.4083 or g.210314.CDS.1553
   Rhea 24067; KEGG R00036; MetaNetX MNXR103095

5. Hydroxymethylbilane Synthase, EC 2.5.1.61, 4.3.1.8
   H2O + 4 Porphobilinogen → Hydroxymethylbilane + 4 Ammonium  (cytosol)
   Genes: g.210314.CDS.4436
   Rhea 13188; KEGG R00084; MetaNetX MNXR100658

6. Uroporphyrinogen-Iii Synthase, EC 4.2.1.75
   Hydroxymethylbilane → H2O + Uroporphyrinogen III  (cytosol)
   Genes: g.210314.CDS.4516
   KEGG R03165; MetaNetX MNXR105139

7. Uroporphyrinogen Decarboxylase (Uroporphyrinogen Iii), EC 4.1.1.37
   4 H+ + Uroporphyrinogen III → 4 CO2 + Coproporphyrinogen III  (cytosol)
   Genes: g.210314.CDS.4704
   KEGG R03197; MetaNetX MNXR105140

8. Coproporphyrinogen Oxidase (O2 Required), EC 1.3.3.3
   Coproporphyrinogen III + 2 H+ + O2 → 2 CO2 + 2 H2O + Protoporphyrinogen IX  (cytosol)
   Genes: g.210314.CDS.4116
   Rhea 18260; KEGG R03220; MetaNetX MNXR96880

9. uroporphyrinogen decarboxylase (uroporphyrinogen I), EC 4.1.1.37
   UroporphyrinogenI + 4 H+ → 4 CO2 + Coproporphyrinogen I  (cytosol)
   Genes: g.210314.CDS.4704
   MetaNetX MNXR5289

Subsystem: Heme synthesis